Vesicle trafficking > exocytic trafficking > exocytosis regulation
Pisum sativum, MapMan bin assignment (PLAZA 5.0)

Identifier: 22.5.2
Parent bin: Vesicle trafficking > exocytic trafficking
Child terms with annotated genes: Vesicle trafficking > exocytic trafficking > exocytosis regulation > Exocyst-associated SCD complex (4); Vesicle trafficking > exocytic trafficking > exocytosis regulation > regulatory protein (SCAMP) (8); Vesicle trafficking > exocytic trafficking > exocytosis regulation > regulatory protein (NERD1) (1)

Vesicle trafficking > exocytic trafficking > exocytosis regulation > Exocyst-associated SCD complex (4):
Psat7g009720, Psat7g012720, Psat6g244240, Psat5g054320

Vesicle trafficking > exocytic trafficking > exocytosis regulation > regulatory protein (SCAMP) (8):
- Psat5g270320
- Psat1g207600
- Psat1g207560
- Psat2g140520
- Psat0s4751g0040
- Psat7g111240
- Psat5g222840
- Psat7g190080

Vesicle trafficking > exocytic trafficking > exocytosis regulation > regulatory protein (NERD1) (1):
Psat2g156920
